# Alanine, aspartate and glutamate metabolism - Blattabacterium sp. BPLAN (Periplaneta americana)
KEGG pathway bpi00250
Organism: Blattabacterium sp. BPLAN (Periplaneta americana) (Prokaryotes > Bacteria > Bacteroidota > Blattabacterium)
Derived from the reference map by orthology, which does not show that the pathway is active here.
Class: Metabolism > Amino acid metabolism

## Reactions
  Succinate semialdehyde => Succinate. Succinate semialdehyde + NAD+ + H2O <=> Succinate + NADH + H+ (R00713, EC 1.2.1.16). Catalysed by succinate-semialdehyde dehydrogenase / glutarate-semialdehyde dehydrogenase: sad (BPLAN_519).
  Succinate semialdehyde => Succinate. Succinate semialdehyde + NADP+ + H2O <=> Succinate + NADPH + H+ (R00714, EC 1.2.1.16, 1.2.1.79). Catalysed by succinate-semialdehyde dehydrogenase / glutarate-semialdehyde dehydrogenase: sad.
  L-Glutamate <=> Ammonia + 2-Oxoglutarate. L-Glutamate + NAD+ + H2O <=> 2-Oxoglutarate + Ammonia + NADH + H+ (R00243, EC 1.4.1.3). Catalysed by glutamate dehydrogenase (NAD(P)+): gdhA (BPLAN_514).
  L-Glutamate <=> Ammonia + 2-Oxoglutarate. L-Glutamate + NADP+ + H2O <=> 2-Oxoglutarate + Ammonia + NADPH + H+ (R00248, EC 1.4.1.3). Catalysed by glutamate dehydrogenase (NAD(P)+): gdhA.
  L-Glutamine => Ammonia + L-Glutamate. L-Glutamine + H2O <=> L-Glutamate + Ammonia (R00256, EC 6.3.5.5). Catalysed by carbamoyl-phosphate synthase large subunit: carB (BPLAN_323); carbamoyl-phosphate synthase small subunit: carA (BPLAN_324).
  L-Glutamine => Carbamoyl phosphate. 2 ATP + L-Glutamine + HCO3- + H2O <=> 2 ADP + Orthophosphate + L-Glutamate + Carbamoyl phosphate (R00575, EC 6.3.5.5). Catalysed by carbamoyl-phosphate synthase large subunit: carB; carbamoyl-phosphate synthase small subunit: carA.
  L-Glutamine => D-Glucosamine 6-phosphate. L-Glutamine + D-Fructose 6-phosphate <=> L-Glutamate + D-Glucosamine 6-phosphate (R00768, EC 2.6.1.16). Catalysed by glutamine---fructose-6-phosphate transaminase (isomerizing): glmS (BPLAN_351).
  L-Glutamine => 5-Phosphoribosylamine. 5-Phosphoribosylamine + Diphosphate + L-Glutamate <=> L-Glutamine + 5-Phospho-alpha-D-ribose 1-diphosphate + H2O (R01072, EC 2.4.2.14). Catalysed by amidophosphoribosyltransferase: purF (BPLAN_156).
  L-Aspartate <=> Oxaloacetate. L-Aspartate + 2-Oxoglutarate <=> Oxaloacetate + L-Glutamate (R00355, EC 2.6.1.1). Catalysed by aspartate aminotransferase: aspC (BPLAN_285).
  L-Aspartate => N6-(1,2-Dicarboxyethyl)-AMP. GTP + IMP + L-Aspartate <=> GDP + Orthophosphate + N6-(1,2-Dicarboxyethyl)-AMP (R01135, EC 6.3.4.4). Catalysed by adenylosuccinate synthase: purA (BPLAN_151).
  N6-(1,2-Dicarboxyethyl)-AMP => Fumarate. N6-(1,2-Dicarboxyethyl)-AMP <=> Fumarate + AMP (R01083, EC 4.3.2.2). Catalysed by adenylosuccinate lyase: purB (BPLAN_152).
  L-Aspartate => N-(L-Arginino)succinate. ATP + L-Citrulline + L-Aspartate <=> AMP + Diphosphate + N-(L-Arginino)succinate (R01954, EC 6.3.4.5). Catalysed by argininosuccinate synthase: BPLAN_327.
  N-(L-Arginino)succinate => Fumarate. N-(L-Arginino)succinate <=> Fumarate + L-Arginine (R01086, EC 4.3.2.1). Catalysed by argininosuccinate lyase: argH (BPLAN_276).
